# Predicted complex IDO2-KLF12-RFPL2-ZNF410
Organism: Homo sapiens
Complex Portal accession: CPX-12496

Components:
1. RFPL2 (Ret finger protein-like 2, UniProt O75678)
2. IDO2 (Indoleamine 2,3-dioxygenase 2, UniProt Q6ZQW0)
3. ZNF410 (Zinc finger protein 410, UniProt Q86VK4)
4. KLF12 (Krueppel-like factor 12, UniProt Q9Y4X4)

hu.MAP: huMAP3_13512.1
Evidence: machine learning method evidence used in automatic assertion (ECO:0008004)